S-adenosyl-L-methionine biosynthesis in Camponotus floridanus

Class: Amino-acid biosynthesis. Proteins placed by automatic annotation (unreviewed entries).

Sub-pathway: S-adenosyl-L-methionine from L-methionine
Step 1 of 1: methionine adenosyltransferase (EC 2.5.1.6). Genes: EAG_02881 (E2AGG1)
  L-methionine + ATP + H2O = S-adenosyl-L-methionine + phosphate + diphosphate [RHEA:21080]
